One subsystem of AGORA2 Lactobacillus helveticus H10, a genome-scale metabolic model of Lactobacillus helveticus H10, version 2.01: 18 reactions and 1 gene.
Reactions are grouped by the subsystem they have in other AGORA2 strains.

1. Chorismate pyruvate lyase, EC 4.1.3.40
   chorismate -> 4-hydroxybenzoate + Pyruvate  (cytoplasm)
   MetaNetX MNXR1161

2. Hydroxybenzoate octaprenyltransferase, EC 2.5.1.39
   4-hydroxybenzoate + all-trans-Octaprenyl diphosphate -> 3-Octaprenyl-4-hydroxybenzoate + Diphosphate  (cytoplasm)
   MetaNetX MNXR55621

3. Octaprenyl-hydroxybenzoate decarboxylase, EC 4.1.1.-
   3-Octaprenyl-4-hydroxybenzoate + H+ -> 2-Octaprenylphenol + CO2  (cytoplasm)
   Genes: 767462.3.1106_6.peg
   MetaNetX MNXR3978

4. 2-Octaprenylphenol hydroxylase (anaerobic)
   2-Octaprenylphenol + 2 ATP + 3 H2O + NAD+ -> 2-Octaprenyl-6-hydroxyphenol + 2 ADP + 3 H+ + NADH + 2 phosphate  (cytoplasm)
   MetaNetX MNXR3981

5. 2-octaprenyl-6-hydroxyphenol methylase, EC 2.1.1.222, 2.1.1.64
   2-Octaprenyl-6-hydroxyphenol + S-Adenosyl-L-methionine -> 2-Octaprenyl-6-methoxyphenol + S-Adenosyl-L-homocysteine + H+  (cytoplasm)
   MetaNetX MNXR3953

6. 2-octaprenyl-6-methoxyphenol hydroxylase (anaerobic), EC 1.14.13.-
   2-Octaprenyl-6-methoxyphenol + 2 ATP + 3 H2O + NAD+ -> 2-Octaprenyl-6-methoxy-1,4-benzoquinol + 2 ADP + 3 H+ + NADH + 2 phosphate  (cytoplasm)

7. 2-Octaprenyl-6-methoxy-benzoquinol methylase, EC 2.1.1.201
   2-Octaprenyl-6-methoxy-1,4-benzoquinol + S-Adenosyl-L-methionine -> 2-Octaprenyl-3-methyl-6-methoxy- 1,4-benzoquinol + S-Adenosyl-L-homocysteine + H+  (cytoplasm)
   MetaNetX MNXR69584

8. 2-Octaprenyl-3-methyl-6-methoxy-1,4-benzoquinol hydroxylase (anaerobic), EC 1.14.13.-
   2-Octaprenyl-3-methyl-6-methoxy- 1,4-benzoquinol + 2 ATP + 3 H2O + NAD+ -> 2-Octaprenyl-3-methyl-5-hydroxy-6-methoxy-1,4-benzoquinol + 2 ADP + 3 H+ + NADH + 2 phosphate  (cytoplasm)
   MetaNetX MNXR69587

9. 3-Dimethylubiquinonol 3-methyltransferase, EC 2.1.1.64
   2-Octaprenyl-3-methyl-5-hydroxy-6-methoxy-1,4-benzoquinol + S-Adenosyl-L-methionine -> S-Adenosyl-L-homocysteine + H+ + Ubiquinol-8  (cytoplasm)
   MetaNetX MNXR1632

10. S-adenosylmethione:2-demthylmenaquinone methyltransferase (menaquinone 7), reversed, EC 2.1.1.163
   S-Adenosyl-L-homocysteine + H+ + Menaquinone 7 -> 2-Demethylmenaquinone 7 + S-Adenosyl-L-methionine  (cytoplasm)
   MetaNetX MNXR81103

11. 1,4-dihydroxy-2-naphthoate polyprenyltransferase, EC 2.5.1.74
   2-Demethylmenaquinone 7 + CO2 + NADH + Diphosphate -> 1,4-Dihydroxy-2-naphthoate + all-trans-Heptaprenyl diphosphate + NAD+  (cytoplasm)
   MetaNetX MNXR79883

12. 1,4-dihydroxy-2-naphthoate octaprenyltransferase, EC 2.5.1.74
   1,4-Dihydroxy-2-naphthoate + H+ + all-trans-Octaprenyl diphosphate -> 2-Demethylmenaquinol 8 + CO2 + Diphosphate  (cytoplasm)
   MetaNetX MNXR55224

13. S-adenosylmethione:2-demthylmenaquinole methyltransferase (menaquinone 8), EC 2.1.1.163
   2-Demethylmenaquinol 8 + S-Adenosyl-L-methionine -> S-Adenosyl-L-homocysteine + H+ + Menaquinol 8  (cytoplasm)
   MetaNetX MNXR710

14. 2 succinyl 6 hydroxy 2 4 cyclohexadiene 1 carboxylate synthase, EC 4.2.99.20, 2.2.1.9
   2-Oxoglutarate + H+ + Isochorismate <-> 2-Succinyl-6-hydroxy-2,4-cyclohexadiene-1-carboxylate + CO2 + Pyruvate  (cytoplasm)
   MetaNetX MNXR27537

15. O-succinylbenzoate-CoA synthase, EC 4.2.1.-
   2-Succinyl-6-hydroxy-2,4-cyclohexadiene-1-carboxylate -> H2O + o-Succinylbenzoate  (cytoplasm)
   MetaNetX MNXR4945

16. o-succinylbenzoate-CoA ligase, EC 6.2.1.26
   ATP + CoA + o-Succinylbenzoate -> AMP + Diphosphate + O-Succinylbenzoyl-CoA  (cytoplasm)
   MetaNetX MNXR4944

17. naphthoate synthase, EC 4.1.3.36
   O-Succinylbenzoyl-CoA -> CoA + 1,4-Dihydroxy-2-naphthoate  (cytoplasm)
   MetaNetX MNXR3857

18. isochorismate synthase, EC 5.4.99.6
   chorismate <-> Isochorismate  (cytoplasm)
   MetaNetX MNXR3070

Subsystem: Ubiquinone and other terpenoid-quinone biosynthesis